Organism: Musa acuminata
Source: MapMan bin assignment (PLAZA 5.0)

Genes assigned to this bin (1):
- Ma05_g28880

MapMan bin: RNA biosynthesis > RNA polymerase II-dependent transcription > transcription co-activation > MEDIATOR complex > middle module > component MED21
Identifier: 15.3.4.4.2.5
Parent bin: RNA biosynthesis > RNA polymerase II-dependent transcription > transcription co-activation > MEDIATOR complex > middle module
